CTP biosynthesis via salvage pathway in Hafnia paralvei

Class: Pyrimidine metabolism. Proteins placed by automatic annotation (unreviewed entries).

Sub-pathway: CTP from cytidine
Step 1 of 3: uridine/cytidine kinase (EC 2.7.1.48). Genes: udk (CJD50_06330, A0A2A2ME51)
  uridine + ATP = UMP + ADP + H(+) [RHEA:16825]
  cytidine + ATP = CMP + ADP + H(+) [RHEA:24674]
